Path2Models BMID000000141339: Fructose and mannose metabolism
Organism: Anolis carolinensis
21 reactions and 29 genes.
The model assigns no subsystems; reactions are grouped by the KEGG pathway of their KEGG reaction, so a group may be only a fragment of its pathway. Arrows are two-way because the pipeline did not curate directions.

- D-fructofuranose 1,6-bisphosphate(4-) <-> D-glyceraldehyde 3-phosphate + glycerone phosphate in the intracellular. D-fructose-1,6-bisphosphate D-glyceraldehyde-3-phosphate-lyase (glycerone-phosphate-forming) (EC 4.1.2.13), encoded by aldoa or aldob or aldoc.
- glycerone phosphate <-> D-glyceraldehyde 3-phosphate in the intracellular. D-glyceraldehyde-3-phosphate aldose-ketose-isomerase (EC 5.3.1.1), encoded by tpi1.
- D-glyceraldehyde + glycerone phosphate <-> D-fructofuranose 1-phosphate(2-) in the intracellular. D-Fructose 1-phosphate D-glyceraldehyde-3-phosphate-lyase (EC 4.1.2.13), encoded by aldoa or aldob or aldoc.
- H(+) + ADP + D-fructofuranose 1-phosphate(2-) <-> beta-D-fructofuranose + ATP in the intracellular. ATP:D-fructose 1-phosphotransferase (EC 2.7.1.3), encoded by khk.
- H(+) + NADH(2-) + beta-D-fructofuranose <-> D-glucitol + NAD(+) in the intracellular. D-Glucitol:NAD+ 2-oxidoreductase (EC 1.1.1.12, 1.1.1.14, 1.1.1.15, 1.1.1.9), encoded by sord.
- H(+) + NADPH + alpha-D-glucose <-> D-glucitol + NADP(+) in the intracellular. D-Glucitol:NADP+ 1-oxidoreductase (EC 1.1.1.21), encoded by LOC100564788.
- H(+) + GDP-4-dehydro-6-deoxy-alpha-D-mannose(2-) + NADPH <-> GDP-beta-L-fucose(2-) + NADP(+) in the intracellular. GDP-L-fucose:NADP+ 4-oxidoreductase (3,5-epimerizing) (EC 1.1.1.271), encoded by gfus.
- H2O + beta-D-fructofuranose 2-phosphate(2-) <-> beta-D-fructofuranose + phosphate in the intracellular. D-Fructose 2-phosphate phosphatase (EC 3.1.3.-), encoded by mtmr7 or mtmr6.
- H(+) + ADP + beta-D-fructofuranose 6-phosphate(2-) <-> beta-D-fructofuranose + ATP in the intracellular. ATP:D-fructose 6-phosphotransferase (EC 2.7.1.1, 2.7.1.4), encoded by LOC100564618 or LOC100566564.
- 2 H(+) + Protein histidine + D-fructofuranose 1-phosphate(2-) <-> beta-D-fructofuranose + Protein N(pi)-phospho-L-histidine in the intracellular. Protein-N(pai)-phosphohistidine:sugar N(pai)-phosphotransferase (EC 2.7.1.69), encoded by khk.
- 2 H(+) + D-mannopyranose 6-phosphate(2-) + Protein histidine <-> D-mannopyranose + Protein N(pi)-phospho-L-histidine in the intracellular. Protein-N(pai)-phosphohistidine:sugar N(pai)-phosphotransferase (EC 2.7.1.69), encoded by LOC100564618 or LOC100566564.
- H(+) + D-mannopyranose 6-phosphate(2-) + ADP <-> D-mannopyranose + ATP in the intracellular. ATP:D-mannose 6-phosphotransferase (EC 2.7.1.1, 2.7.1.7), encoded by LOC100564618 or LOC100566564.
- H(+) + D-fructofuranose 1,6-bisphosphate(4-) + ADP <-> ATP + beta-D-fructofuranose 6-phosphate(2-) in the intracellular. ATP:D-fructose-6-phosphate 1-phosphotransferase (EC 2.7.1.11), encoded by pfkm or pfkp or pfkl or LOC100561550 or LOC100561746.
- H2O + D-fructofuranose 1,6-bisphosphate(4-) <-> beta-D-fructofuranose 6-phosphate(2-) + phosphate in the intracellular. D-Fructose-1,6-bisphosphate 1-phosphohydrolase (EC 3.1.3.11), encoded by LOC100561550 or LOC100561746 or pfkm or pfkp or pfkl.
- H2O + beta-D-fructofuranose 2,6-bisphosphate(4-) <-> beta-D-fructofuranose 6-phosphate(2-) + phosphate in the intracellular. beta-D-fructose-2,6-bisphosphate 2-phosphohydrolase (EC 3.1.3.25, 3.1.3.46), encoded by pfkfb4 or pfkfb3 or pfkfb1 or pfkfb2 or tigar.
- beta-D-fructofuranose 6-phosphate(2-) <-> D-mannopyranose 6-phosphate(2-) in the intracellular. D-mannose-6-phosphate aldose-ketose-isomerase (EC 5.3.1.8), encoded by mpi.
- alpha-D-mannose 1-phosphate(2-) <-> D-mannopyranose 6-phosphate(2-) in the intracellular. D-mannose 6-phosphate 1,6-phosphomutase (EC 5.4.2.8), encoded by pmm1 or pmm2.
- H2O + GDP-4-dehydro-6-deoxy-alpha-D-mannose(2-) <-> GDP-alpha-D-mannose in the intracellular. GDP-mannose 4,6-hydro-lyase (GDP-4-dehydro-6-deoxy-D-mannose-forming) (EC 4.2.1.47), encoded by gmds.
- H(+) + GTP + alpha-D-mannose 1-phosphate(2-) <-> diphosphate(3-) + GDP-alpha-D-mannose in the intracellular. GTP:alpha-D-mannose-1-phosphate guanylyltransferase (EC 2.7.7.13), encoded by gmppa or gmppb.
- H(+) + GDP-alpha-D-mannose + phosphate <-> H(+) + GDP(2-) + alpha-D-mannose 1-phosphate(2-) in the intracellular. GDP:D-mannose-1-phosphate guanylyltransferase (EC 2.7.7.22), encoded by gmppa or gmppb.
- H(+) + beta-L-fucose 1-phosphate(2-) + ADP <-> ATP + L-fucose in the intracellular. ATP:6-deoxy-L-galactose 1-phosphotransferase (EC 2.7.1.52), encoded by fcsk.

Genes: aldoa, aldob, aldoc, tpi1, pfkm, pfkp, pfkl, LOC100561550, LOC100561746, LOC100564788, sord, khk, mtmr7, mtmr6, LOC100564618, LOC100566564, pfkfb4, pfkfb3, pfkfb1, pfkfb2, tigar, mpi, pmm1, pmm2, gfus, gmds, gmppa, gmppb, fcsk